Organism: Vanilla planifolia
Source: MapMan bin assignment (PLAZA 5.0)

Genes assigned to this bin (1):
- HPP92_010804

MapMan bin: Protein translocation > peroxisome > importomer translocation system > receptor export system > PEX1-PEX6 membrane anchor component PEX26
Identifier: 23.4.1.5.2
Parent bin: Protein translocation > peroxisome > importomer translocation system > receptor export system
